Photosynthesis > photophosphorylation > photosystem II > photosynthetic acclimation > thylakoid grana stacking > regulatory factor (CURT)
Spirodela polyrhiza, MapMan bin assignment (PLAZA 5.0)

Identifier: 1.1.1.5.4.2
Parent bin: Photosynthesis > photophosphorylation > photosystem II > photosynthetic acclimation > thylakoid grana stacking

Genes assigned to this bin (4):
Spipo4G0006100, Spipo0G0041700, Spipo14G0018300, Spipo8G0020200
